4-aminophenol degradation in Roseitalea porphyridii
Subsystem of Roseitalea-porphyridii (paromita98/RECONSTRUCTION-OF-GENOME-SCALE-METABOLIC-MODEL), a genome-scale metabolic model of Roseitalea porphyridii. It holds 5 reactions and 2 genes.

1. Benzene-1,2,4-triol:oxygen 1,2-oxidoreductase (decyclizing), EC 1.13.11.37
   O2 + Hydroxyquinol → 2 H+ + Maleylacetate  (cytosol)
   Genes: NZ_CP036532_1_1235024_1234185

2. 3-oxoadipate:NAD+ oxidoreductase, EC 1.3.1.32
   H+ + NADH + Maleylacetate → NAD + 3-Oxoadipate  (cytosol)
   Genes: NZ_CP036532_1_1242757_1241708

3. 3-oxoadipate:NADP+ oxidoreductase, EC 1.3.1.32
   H+ + NADPH + Maleylacetate → NADP + 3-Oxoadipate  (cytosol)
   Genes: NZ_CP036532_1_1242757_1241708

4. Benzene-1,2,4-triol:oxygen 1,2-oxidoreductase (decyclizing), EC 1.13.11.37
   O2 + Hydroxyquinol → 2 H+ + 3-Hydroxy-cis,cis-muconate  (cytosol)
   Genes: NZ_CP036532_1_1235024_1234185

5. maleylacetate reductase, EC 1.3.1.32
   H+ + NADH + 5-Methylmaleylacetate → NAD + 2-Methyl-3-oxoadipate  (cytosol)
   Genes: NZ_CP036532_1_1242757_1241708